Glycolysis in Anaerosphaera aminiphila DSM 21120

Class: Carbohydrate degradation. Proteins placed by automatic annotation (unreviewed entries).

Sub-pathway: D-glyceraldehyde 3-phosphate and glycerone phosphate from D-glucose
Step 2 of 4: glucose-6-phosphate isomerase (EC 5.3.1.9). Genes: pgi (SAMN02745245_00861, A0A1M5R975)
  alpha-D-glucose 6-phosphate = beta-D-fructose 6-phosphate [RHEA:11816]
Step 3 of 4: 6-phosphofructokinase (EC 2.7.1.11). Genes: pfkA (SAMN02745245_01678, A0A1M5U726)
  beta-D-fructose 6-phosphate + ATP = beta-D-fructose 1,6-bisphosphate + ADP + H(+) [RHEA:16109]

Sub-pathway: D-glyceraldehyde 3-phosphate from glycerone phosphate
Step 1 of 1: triose-phosphate isomerase (EC 5.3.1.1). Genes: tpiA (SAMN02745245_01802, A0A1M5ULT0)
  D-glyceraldehyde 3-phosphate = dihydroxyacetone phosphate [RHEA:18585]

Sub-pathway: pyruvate from D-glyceraldehyde 3-phosphate
Step 2 of 5: phosphoglycerate kinase (EC 2.7.2.3). Genes: pgk (SAMN02745245_01801, A0A1M5ULQ1)
  (2R)-3-phosphoglycerate + ATP = (2R)-3-phospho-glyceroyl phosphate + ADP [RHEA:14801]
Step 3 of 5: phosphoglycerate mutase (2,3-diphosphoglycerate-dependent) (EC 5.4.2.11); phosphoglycerate mutase (2,3-diphosphoglycerate-independent) (EC 5.4.2.12). Genes: gpmI (SAMN02745245_01803, A0A1M5ULX7)
  (2R)-2-phosphoglycerate = (2R)-3-phosphoglycerate [RHEA:15901]
Step 4 of 5: phosphopyruvate hydratase (EC 4.2.1.11). Genes: eno (SAMN02745245_01804, A0A1M5ULN3)
  (2R)-2-phosphoglycerate = phosphoenolpyruvate + H2O [RHEA:10164]
Step 5 of 5: pyruvate kinase (EC 2.7.1.40). Genes: SAMN02745245_01677 (A0A1M5U7A5)
  pyruvate + ATP = phosphoenolpyruvate + ADP + H(+) [RHEA:18157]

Not placed at a step:
Other members. Genes: SAMN02745245_00589 (A0A1M5QBL8)
